Phosphatidylethanolamine biosynthesis in Jannaschia seohaensis

Class: Phospholipid metabolism. Proteins placed by automatic annotation (unreviewed entries).

Sub-pathway: phosphatidylethanolamine from CDP-diacylglycerol
Step 2 of 2: phosphatidylserine decarboxylase (EC 4.1.1.65). Genes: psd (BCF38_101904, A0A2Y9A5N8)
  a 1,2-diacyl-sn-glycero-3-phospho-L-serine + H(+) = a 1,2-diacyl-sn-glycero-3-phosphoethanolamine + CO2 [RHEA:20828]
